Multi-process regulation > calcium-dependent signalling > CBL-CIPK calcium sensor and kinase complex > calcium sensor (CBL)
Zoysia japonica ssp. nagirizaki, MapMan bin assignment (PLAZA 5.0)

Identifier: 27.7.6.1
Parent bin: Multi-process regulation > calcium-dependent signalling > CBL-CIPK calcium sensor and kinase complex

Genes assigned to this bin (11):
- Zjn_sc00011.1.g01520.1.sm.mkhc
- Zjn_sc00027.1.g03580.1.am.mkhc
- Zjn_sc00028.1.g01840.1.am.mkhc
- Zjn_sc00036.1.g03860.1.sm.mkhc
- Zjn_sc00038.1.g03610.1.sm.mkhc
- Zjn_sc00047.1.g00610.1.sm.mkhc
- Zjn_sc00065.1.g02110.1.sm.mkhc
- Zjn_sc00088.1.g02210.1.sm.mkhc
- Zjn_sc00092.1.g00020.1.sm.mkhc
- Zjn_sc00092.1.g00030.1.sm.mkhc
- Zjn_sc00097.1.g01290.1.sm.mkhc
